Hbp1
Organism: Mus musculus (translated from human by orthology)
Evidence: text mining, prediction, high-throughput screens or automatic expansion of pathway diagrams; not curated as such by hand
Identifier: Q8R316
Protein name: HMG box-containing protein 1

Text-mined or predicted regulation:
1. Phosphorylation at Ser135 by Mapk11 [PhosphoNetworks]
2. Phosphorylation at Ser380 by Akt1 [RLIMS-P, Sparser; PMID 29355710]